Organism: Pseudoalteromonas ruthenica. Proteins placed by automatic annotation (unreviewed entries).

Member: ribonucleoside-diphosphate reductase (EC 1.17.4.1). Genes: TW72_09955 (A0A0F4PXX4)
  a 2'-deoxyribonucleoside 5'-diphosphate + [thioredoxin]-disulfide + H2O = a ribonucleoside 5'-diphosphate + [thioredoxin]-dithiol [RHEA:23252]
Other members. Genes: TW72_09960 (A0A0F4PUE4)

Pathway: DNA replication (genetic information processing) in Pseudoalteromonas ruthenica.
